9838 (GEMsforTrophicLevels): Fatty acid desaturation (even-chain)
Organism: Camelus dromedarius
12 reactions and 6 genes.

reaction | equation | compartment | EC | gene rule | PMID
HMR_2281: Stearoyl Coenzyme A 9-Desaturase | H+ + myristoyl-CoA + NADPH + O2 → (9E)-tetradecenoyl-CoA + 2 H2O + NADP+ | cytosol | 1.14.19.1 | SCD5 or SCD | -
HMR_2282: Stearoyl Coenzyme A 9-Desaturase | H+ + myristoyl-CoA + NADPH + O2 → (7Z)-tetradecenoyl-CoA + 2 H2O + NADP+ | cytosol | 1.14.19.1 | SCD5 or SCD | -
HMR_2284: Stearoyl Coenzyme A 9-Desaturase | H+ + myristoyl-CoA + NADPH + O2 → 5-tetradecenoyl-CoA + 2 H2O + NADP+ | cytosol | 1.14.19.1 | SCD5 or SCD | -
HMR_2286 | H+ + NADPH + O2 + palmitoyl-CoA → 2 H2O + NADP+ + palmitoleoyl-CoA | cytosol | 1.14.19.1 | SCD5 or SCD | -
HMR_2287: Stearoyl Coenzyme A 9-Desaturase | H+ + NADPH + O2 + palmitoyl-CoA → 7-hexadecenoyl-CoA + 2 H2O + NADP+ | cytosol | 1.14.19.1 | SCD5 or SCD | -
HMR_2292: Stearoyl Coenzyme A 9-Desaturase | H+ + NADPH + O2 + stearoyl-CoA → (13Z)-octadecenoyl-CoA + 2 H2O + NADP+ | cytosol | 1.14.19.1 | SCD5 or SCD | -
HMR_2293: Stearoyl Coenzyme A 9-Desaturase | H+ + NADPH + O2 + stearoyl-CoA → cis-vaccenoyl-CoA + 2 H2O + NADP+ | cytosol | 1.14.19.1 | SCD5 or SCD | -
HMR_2294 | H+ + NADPH + O2 + stearoyl-CoA → 2 H2O + NADP+ + oleoyl-CoA | cytosol | 1.14.19.1 | SCD5 or FADS6 or SCD | -
HMR_2359: HMR 2359 | H+ + NADPH + O2 + oleoyl-CoA → (6Z,9Z)-octadecadienoyl-CoA + 2 H2O + NADP+ | cytosol | 1.14.19.- | FADS2 or FADS1 or ENSCDRG00005019464 | -
HMR_2295: Stearoyl Coenzyme A 9-Desaturase | H+ + NADPH + O2 + stearoyl-CoA → (9E)-octadecenoyl-CoA + 2 H2O + NADP+ | cytosol | 1.14.19.1 | SCD5 or SCD | -
HMR_2296: Stearoyl Coenzyme A 9-Desaturase | H+ + NADPH + O2 + stearoyl-CoA → (7Z)-octadecenoyl-CoA + 2 H2O + NADP+ | cytosol | 1.14.19.1 | SCD5 or SCD | -
HMR_2365: HMR 2365 | (8Z,11Z)-eicosadienoyl-CoA + H+ + NADPH + O2 → (5Z,8Z,11Z)-eicosatrienoyl-CoA + 2 H2O + NADP+ | cytosol | 1.14.19.- | FADS2 or FADS1 or ENSCDRG00005019464 | -

Genes: SCD5, SCD, FADS6, FADS2, FADS1, ENSCDRG00005019464